Organism: Homo sapiens

Components:
1. HBG1 (Hemoglobin subunit gamma-1, UniProt P69891)
2. CPEB4 (Cytoplasmic polyadenylation element-binding protein 4, UniProt Q17RY0)
3. CPEB2 (Cytoplasmic polyadenylation element-binding protein 2, UniProt Q7Z5Q1)
4. CPEB3 (Cytoplasmic polyadenylation element-binding protein 3, UniProt Q8NE35)

hu.MAP: huMAP3_13573.1
Evidence: machine learning method evidence used in automatic assertion (ECO:0008004)

Complex: Predicted complex CPEB2-CPEB3-CPEB4-HBG1
Complex Portal accession: CPX-11416